Pathway: Base excision repair - Francisella marina
KEGG pathway fmi03410
Organism: Francisella marina (Prokaryotes > Bacteria > other Gammaproteobacteria > Francisella)
Derived from the reference map by orthology, which does not show that the pathway is active here.
Class: Genetic Information Processing > Replication and repair

Base excision repair (BER) is the predominant DNA damage repair pathway for the processing of small base lesions, derived from oxidation and alkylation damages. BER is normally defined as DNA repair initiated by lesion-specific DNA glycosylases and completed by either of the two sub-pathways: short-patch BER where only one nucleotide is replaced and long-patch BER where 2-13 nucleotides are replaced. Each sub-pathway of BER relies on the formation of protein complexes that assemble at the site of the DNA lesion and facilitate repair in a coordinated fashion. This process of complex formation appears to provide an increase in specificity and efficiency to the BER pathway, thereby facilitating the maintenance of genome integrity by preventing the accumulation of highly toxic repair intermediates.

Genes:
- xth (F0R74_03385): exodeoxyribonuclease III [K01142; EC 3.1.11.2]
- F0R74_01845: DNA-3-methyladenine glycosylase I [K01246; EC 3.2.2.20]
- ligA (F0R74_05540): NAD-dependent DNA ligase LigA [K01972; EC 6.5.1.2]
- polA (F0R74_07375): DNA polymerase I [K02335; EC 2.7.7.7]
- F0R74_06360: uracil-DNA glycosylase [K03648; EC 3.2.2.27]
- recJ (F0R74_01230): single-stranded-DNA-specific exonuclease [K07462; EC 3.1.-.-]
- mutM (F0R74_01395): bifunctional DNA-formamidopyrimidine glycosylase/DNA-(apurinic or apyrimidinic site) lyase [K10563; EC 3.2.2.23, 4.2.99.18]
- nth (F0R74_02250): endonuclease III [K10773; EC 3.2.2.-, 4.2.99.18]
